(R,R)-butane-2,3-diol biosynthesis in Ligilactobacillus apodemi DSM 16634 = JCM 16172

Class: Polyol metabolism. Proteins placed by automatic annotation (unreviewed entries).

Sub-pathway: (R,R)-butane-2,3-diol from pyruvate
Step 2 of 3: acetolactate decarboxylase (EC 4.1.1.5). Genes: FC32_GL001846 (A0A0R1UBX6)
  (2S)-2-acetolactate + H(+) = (R)-acetoin + CO2 [RHEA:21580]
